Organism: Arabidopsis lyrata
Source: PlantRegMap
Method: promoter scan with the factor's binding motif, no further support

Genes with the motif in their promoter (359):
311931, 312643, 312763, 312807, 313033, 313276, 317457, 320603, 320885, 321615, 321920, 323008, 323060, 324460, 327206, 328921, 330172, 331550, 335577, 336147, 336556, 336890, 337633, 338432, 340511,
341554, 342752, 343376, 344346, 344669, 344998, 345092, 345820, 348154, 353036, 353186, 354185, 354950, 355245, 355494, 355987, 357626, 358858, 359273, 359357, 470095, 470200, 470261, 470307, 470463,
471022, 471124, 471147, 471276, 471373, 471800, 471803, 472048, 472326, 472357, 472598, 472912, 473200, 473442, 473872, 473899, 473956, 474060, 474449, 474549, 475472, 475657, 475894, 476279, 476280,
477021, 477126, 477409, 477634, 477729, 478031, 478070, 478305, 478332, 478884, 479270, 479523, 479867, 479910, 480683, 480735, 481339, 481381, 481517, 481861, 483178, 483255, 483259, 483612, 483863,
484044, 484098, 484356, 484484, 484508, 484606, 484723, 485285, 485385, 485744, 485760, 485811, 486074, 486509, 486642, 487053, 487079, 487166, 487172, 487306, 487758, 487976, 488157, 488169, 488346,
488618, 488786, 488907, 489075, 489361, 489362, 489663, 489743, 489814, 490019, 490467, 490933, 491023, 491444, 491646, 491790, 491793, 492014, 492235, 492625, 492683, 492684, 493100, 493130, 493143,
493415, 493467, 493850, 493993, 494422, 494504, 494776, 494819, 494895, 495044, 495191, 496047, 496109, 497108, 497147, 497464, 888307, 888447, 889656, 890129, 890272, 890749, 891076, 891079, 892431,
892751, 892758, 892853, 893401, 894642, 895486, 895852, 895867, 896256, 896306, 896310, 896399, 896500, 896757, 896918, 897119, 897248, 897324, 897351, 897825, 897921, 899187, 899199, 899422, 899513,
900120, 900167, 900263, 900752, 901512, 901608, 902008, 903623, 903668, 903709, 903729, 904328, 904991, 905118, 905205, 905518, 906233, 906495, 906520, 906916, 907917, 908230, 910031, 910761, 910830,
911166, 911263, 911306, 911632, 912213, 912828, 913139, 913553, 913808, 913857, 913935, 915144, 915292, 916339, 916348, 916653, 916807, 917385, 918686, 919557, 919955, 920075, 920607, 921631, 921660,
921729, 923017, 923085, 923329, 923379, 923839, 923905, 925089, 925267, 925286, 925615, 925745, 926121, 926207, 926293, 926502, 926767, 927161, 927402, 927560, 927561, 927989, 928277, 928378, 928402,
928473, 928694, 928695, 928875, 929682, 929694, 929695, 930166, 930983, 931023, 931061, 931392, 931939, 931960, 932338, 932494, 932524, 932542, 933000, 933064, 933304, 933609, 934730, 934824, 935024,
935030, 936149, 936381, 936801, 937227, 937710, 937718, 938022, 938126, 938293, 938346, 938670, 938905, 939588, 939856, 940327, 940606, 941250, 941263, 941933, 942077, 942312, 942438, 942473, 942768,
942788, 943323, 943837, 944155, 944494, 944495, 944670, 945175, 945476, 946330, 946550, 947437, 947495, 948104, 948159, 948374, 948527, 948697, 948893, 949096, 949098, 949109, 949357, 949547, 950037,
950727, 950930, 950934, 951175, 951776, 951892, 951928, 952063, 952513

Regulon: 950963 targets
